# Lipid metabolism > glycerolipid biosynthesis > phosphatidylcholine > aminoalcohol phosphotransferase

Organism: Marchantia polymorpha
Source: MapMan bin assignment (PLAZA 5.0)

Genes assigned to this bin (1):
- Mapoly0173s0008

Identifier: 5.2.5.4
Parent bin: Lipid metabolism > glycerolipid biosynthesis > phosphatidylcholine
